Organism: Paenibacillus ferrarius. Proteins placed by automatic annotation (unreviewed entries).

Sub-pathway: heme O from protoheme
Step 1 of 1: heme o synthase (EC 2.5.1.141). Genes: ctaB (BC351_17945, A0A1V4HQI6)
  heme b + (2E,6E)-farnesyl diphosphate + H2O = Fe(II)-heme o + diphosphate [RHEA:28070]

Pathway: heme O biosynthesis (porphyrin-containing compound metabolism) in Paenibacillus ferrarius.
